CDP-diacylglycerol biosynthesis in Campylobacter jejuni subsp. jejuni NCTC 11168 = ATCC 700819

Class: Phospholipid metabolism. Proteins placed by automatic annotation (unreviewed entries).

Sub-pathway: CDP-diacylglycerol from sn-glycerol 3-phosphate
Step 2 of 3: 1-acylglycerol-3-phosphate O-acyltransferase (EC 2.3.1.51). Genes: plsC (Cj0516, Q0PAZ9)
  a 1-acyl-sn-glycero-3-phosphate + an acyl-CoA = a 1,2-diacyl-sn-glycero-3-phosphate + CoA [RHEA:19709]
Step 3 of 3: phosphatidate cytidylyltransferase (EC 2.7.7.41). Genes: cdsA (Cj1347c, Q0P8R2)
  a 1,2-diacyl-sn-glycero-3-phosphate + CTP + H(+) = a CDP-1,2-diacyl-sn-glycerol + diphosphate [RHEA:16229]
